Organism: Clostridium cellulovorans 743B. Proteins placed by automatic annotation (unreviewed entries).

Sub-pathway: 5-aminolevulinate from L-glutamyl-tRNA(Glu)
Step 1 of 2: glutamyl-tRNA reductase (EC 1.2.1.70). Genes: hemA (Clocel_2209, D9SNY4)
  (S)-4-amino-5-oxopentanoate + tRNA(Glu) + NADP(+) = L-glutamyl-tRNA(Glu) + NADPH + H(+) [RHEA:12344]
Step 2 of 2: glutamate-1-semialdehyde 2,1-aminomutase (EC 5.4.3.8). Genes: hemL (Clocel_2204, D9SNX9)
  (S)-4-amino-5-oxopentanoate = 5-aminolevulinate [RHEA:14265]

Sub-pathway: coproporphyrinogen-III from 5-aminolevulinate
Step 1 of 4: porphobilinogen synthase (EC 4.2.1.24). Genes: Clocel_2205 (D9SNY0)
  2 5-aminolevulinate = porphobilinogen + 2 H2O + H(+) [RHEA:24064]
Step 2 of 4: hydroxymethylbilane synthase (EC 2.5.1.61). Genes: hemC (Clocel_2207, D9SNY2)
  4 porphobilinogen + H2O = hydroxymethylbilane + 4 NH4(+) [RHEA:13185]

Pathway: protoporphyrin-IX biosynthesis (porphyrin-containing compound metabolism) in Clostridium cellulovorans 743B.
